Organism: Promicromonospora sukumoe. Proteins placed by automatic annotation (unreviewed entries).

Member: anhydro-N-acetylmuramic acid kinase (EC 2.7.1.170). Genes: anmK (FHX71_004814, A0A7W3PGC9)
  1,6-anhydro-N-acetyl-beta-muramate + ATP + H2O = N-acetyl-D-muramate 6-phosphate + ADP + H(+) [RHEA:24952]

Pathway: 1,6-anhydro-N-acetylmuramate degradation (amino-sugar metabolism) in Promicromonospora sukumoe.
